# Viral life cycle - HIV-1 - Citrifermentans bremense
KEGG pathway gbn03250
Organism: Citrifermentans bremense (Prokaryotes > Bacteria > Thermodesulfobacteriota > Citrifermentans)
The steps and any description are KEGG's general ones. This genome's genes are matched to them by orthology.
Class: Genetic Information Processing > Information processing in viruses

## Genes
* GEOBRER4_27870: peptidyl-prolyl cis-trans isomerase [K03767; EC 5.2.1.8]
